# Inositol phosphate metabolism - Acanthisitta chloris (rifleman)
KEGG pathway achl00562
Organism: Acanthisitta chloris (rifleman) (Eukaryotes > Animals > Birds > Passeriformes)
The steps and any description are KEGG's general ones. This genome's genes are matched to them by orthology.
Class: Metabolism > Carbohydrate metabolism

[Inositol phosphate metabolism, Ins(1,3,4)P3 => phytate (module M00132, complete in this genome)]
1. 1D-myo-Inositol 1,3,4-trisphosphate => 1D-myo-Inositol 1,3,4,6-tetrakisphosphate. ATP + 1D-myo-Inositol 1,3,4-trisphosphate <=> ADP + 1D-myo-Inositol 1,3,4,6-tetrakisphosphate (R03429, EC 2.7.1.159). Catalysed by inositol-1,3,4-trisphosphate 5/6-kinase / inositol-tetrakisphosphate 1-kinase: ITPK1 (103803575).
2. 1D-myo-Inositol 1,3,4,6-tetrakisphosphate => 1D-myo-Inositol 1,3,4,5,6-pentakisphosphate. ATP + 1D-myo-Inositol 1,3,4,6-tetrakisphosphate <=> ADP + 1D-myo-Inositol 1,3,4,5,6-pentakisphosphate (R03478, EC 2.7.1.140). Catalysed by inositol-polyphosphate multikinase: IPMK (103803032).
3. 1D-myo-Inositol 1,3,4,5,6-pentakisphosphate => Phytic acid. Phytic acid + ADP <=> 1D-myo-Inositol 1,3,4,5,6-pentakisphosphate + ATP (R05202, EC 2.7.1.158). Catalysed by inositol-pentakisphosphate 2-kinase: IPPK (103797443).

[Inositol phosphate metabolism, PI=> PIP2 => Ins(1,4,5)P3 => Ins(1,3,4,5)P4 (module M00130, partly present)]
1. 1-Phosphatidyl-D-myo-inositol => 1-Phosphatidyl-1D-myo-inositol 4-phosphate. ATP + 1-Phosphatidyl-D-myo-inositol <=> ADP + 1-Phosphatidyl-1D-myo-inositol 4-phosphate (R03361, EC 2.7.1.67). Catalysed by phosphatidylinositol 4-kinase A: PI4KA (103801281); phosphatidylinositol 4-kinase type 2: PI4K2A (103805484), PI4K2B (103805552); phosphatidylinositol 4-kinase B: PI4KB (103807120).
2. 1-Phosphatidyl-1D-myo-inositol 4-phosphate => 1-Phosphatidyl-D-myo-inositol 4,5-bisphosphate. ATP + 1-Phosphatidyl-1D-myo-inositol 4-phosphate <=> ADP + 1-Phosphatidyl-D-myo-inositol 4,5-bisphosphate (R03469, EC 2.7.1.68). Catalysed by 1-phosphatidylinositol-4-phosphate 5-kinase: PIP5K1B (103804455), PIP5K1C (103808257), PIP5K1A (103810009).
3. 1-Phosphatidyl-D-myo-inositol 4,5-bisphosphate => D-myo-Inositol 1,4,5-trisphosphate. 1-Phosphatidyl-D-myo-inositol 4,5-bisphosphate + H2O <=> D-myo-Inositol 1,4,5-trisphosphate + 1,2-Diacyl-sn-glycerol (R03435, EC 3.1.4.11). Catalysed by phosphatidylinositol phospholipase C, gamma-1: PLCG1 (103803401), 103810886; phosphatidylinositol phospholipase C, delta: PLCD1 (103806900), PLCD4 (103811638); phosphatidylinositol phospholipase C, beta: PLCB1 (103801603), PLCB4 (103807029), PLCB2 (103809295); phosphatidylinositol phospholipase C, gamma-2: 103803834; phosphatidylinositol phospholipase C, epsilon: 103810720; phosphatidylinositol phospholipase C, zeta: PLCZ1 (103812114); phosphatidylinositol phospholipase C, eta: PLCH2 (103801185), 103808166.
4. D-myo-Inositol 1,4,5-trisphosphate => 1D-myo-Inositol 1,3,4,5-tetrakisphosphate. Reaction R03433. No gene is listed for this step.

[Inositol phosphate metabolism, Ins(1,3,4,5)P4 => Ins(1,3,4)P3 => myo-inositol (module M00131, partly present)]
1. 1D-myo-Inositol 1,3,4,5-tetrakisphosphate => 1D-myo-Inositol 1,3,4-trisphosphate. 1D-myo-Inositol 1,3,4,5-tetrakisphosphate + H2O <=> 1D-myo-Inositol 1,3,4-trisphosphate + Orthophosphate (R03430, EC 3.1.3.56). Catalysed by inositol polyphosphate 5-phosphatase INPP5J/K: INPP5K (103806635), INPP5J (103807985).
2. 1D-myo-Inositol 1,3,4-trisphosphate => D-myo-Inositol 3,4-bisphosphate. Reaction R03427. No gene is listed for this step.
3. D-myo-Inositol 3,4-bisphosphate => 1D-myo-Inositol 3-phosphate. D-myo-Inositol 3,4-bisphosphate + H2O <=> 1D-myo-Inositol 3-phosphate + Orthophosphate (R04372, EC 3.1.3.66). Catalysed by inositol polyphosphate-4-phosphatase: 103799777.
4. 1D-myo-Inositol 3-phosphate => myo-Inositol. 1D-myo-Inositol 3-phosphate + H2O <=> myo-Inositol + Orthophosphate (R01187, EC 3.1.3.25). Catalysed by myo-inositol-1(or 4)-monophosphatase: IMPA2 (103799601), IMPA1 (103811623).

[Further reactions]
1-Phosphatidyl-D-myo-inositol => Inositol 1-phosphate. 1-Phosphatidyl-D-myo-inositol + H2O <=> Inositol 1-phosphate + 1,2-Diacyl-sn-glycerol (R03332, EC 3.1.4.11). Catalysed by phosphatidylinositol phospholipase C, gamma-1: PLCG1, 103810886; phosphatidylinositol phospholipase C, delta: PLCD1, PLCD4; phosphatidylinositol phospholipase C, beta: PLCB1, PLCB4, PLCB2; phosphatidylinositol phospholipase C, gamma-2: 103803834; phosphatidylinositol phospholipase C, epsilon: 103810720; phosphatidylinositol phospholipase C, zeta: PLCZ1; phosphatidylinositol phospholipase C, eta: PLCH2, 103808166.
Inositol 1-phosphate => myo-Inositol. Inositol 1-phosphate + H2O <=> myo-Inositol + Orthophosphate (R01185, EC 3.1.3.25). Catalysed by myo-inositol-1(or 4)-monophosphatase: IMPA2, IMPA1.
3-Oxopropanoate => Acetyl-CoA. 3-Oxopropanoate + CoA + NAD+ <=> Acetyl-CoA + CO2 + NADH + H+ (R00705, EC 1.2.1.18, 1.2.1.27). Catalysed by malonate-semialdehyde dehydrogenase (acetylating) / methylmalonate-semialdehyde dehydrogenase: ALDH6A1 (103802640).
3-Oxopropanoate => Acetyl-CoA. 3-Oxopropanoate + CoA + NADP+ <=> Acetyl-CoA + CO2 + NADPH + H+ (R00706, EC 1.2.1.18). Catalysed by malonate-semialdehyde dehydrogenase (acetylating) / methylmalonate-semialdehyde dehydrogenase: ALDH6A1.
Glycerone phosphate => D-Glyceraldehyde 3-phosphate. D-Glyceraldehyde 3-phosphate <=> Glycerone phosphate (R01015, EC 5.3.1.1). Catalysed by triosephosphate isomerase (TIM): TPI1 (103811331).
1-Phosphatidyl-D-myo-inositol => 1-Phosphatidyl-1D-myo-inositol 3-phosphate. ATP + 1-Phosphatidyl-D-myo-inositol <=> ADP + 1-Phosphatidyl-1D-myo-inositol 3-phosphate (R03362, EC 2.7.1.137, 2.7.1.154). Catalysed by phosphatidylinositol 3-kinase: PIK3C3 (103801537); phosphatidylinositol-4-phosphate 3-kinase: PIK3C2G (103807424), PIK3C2A (103809336).
1-Phosphatidyl-1D-myo-inositol 3-phosphate => 1-Phosphatidyl-D-myo-inositol. 1-Phosphatidyl-1D-myo-inositol 3-phosphate + H2O <=> 1-Phosphatidyl-D-myo-inositol + Orthophosphate (R03363, EC 3.1.3.64, 3.1.3.67). Catalysed by myotubularin: MTM1 (103810226); phosphatidylinositol-3,4,5-trisphosphate 3-phosphatase and dual-specificity protein phosphatase PTEN: PTEN (103811716).
Phosphatidylinositol-3,4,5-trisphosphate => 1-Phosphatidyl-D-myo-inositol 4,5-bisphosphate. Phosphatidylinositol-3,4,5-trisphosphate + H2O <=> 1-Phosphatidyl-D-myo-inositol 4,5-bisphosphate + Orthophosphate (R04513, EC 3.1.3.67). Catalysed by phosphatidylinositol-3,4,5-trisphosphate 3-phosphatase and dual-specificity protein phosphatase PTEN: PTEN.
1-Phosphatidyl-D-myo-inositol 4,5-bisphosphate => 1-Phosphatidyl-1D-myo-inositol 4-phosphate. 1-Phosphatidyl-D-myo-inositol 4,5-bisphosphate + H2O <=> 1-Phosphatidyl-1D-myo-inositol 4-phosphate + Orthophosphate (R04404, EC 3.1.3.36). Catalysed by inositol polyphosphate 5-phosphatase INPP5B/F: OCRL (103810461), INPP5B (103810866); inositol polyphosphate 5-phosphatase INPP5E: INPP5E (103806425); synaptojanin: SYNJ1 (103798925), SYNJ2 (103802669).
1-Phosphatidyl-1D-myo-inositol 4-phosphate => 1-Phosphatidyl-1D-myo-inositol 3,4-bisphosphate. ATP + 1-Phosphatidyl-1D-myo-inositol 4-phosphate <=> ADP + 1-Phosphatidyl-1D-myo-inositol 3,4-bisphosphate (R05795, EC 2.7.1.154). Catalysed by phosphatidylinositol-4-phosphate 3-kinase: PIK3C2G, PIK3C2A.
1-Phosphatidyl-1D-myo-inositol 3,4-bisphosphate => 1-Phosphatidyl-1D-myo-inositol 3-phosphate. 1-Phosphatidyl-1D-myo-inositol 3,4-bisphosphate + H2O <=> 1-Phosphatidyl-1D-myo-inositol 3-phosphate + Orthophosphate (R07299, EC 3.1.3.66). Catalysed by inositol polyphosphate-4-phosphatase: 103799777.
1-Phosphatidyl-1D-myo-inositol 3-phosphate => 1-Phosphatidyl-1D-myo-inositol 3,5-bisphosphate. ATP + 1-Phosphatidyl-1D-myo-inositol 3-phosphate <=> ADP + 1-Phosphatidyl-1D-myo-inositol 3,5-bisphosphate (R05802, EC 2.7.1.150). Catalysed by 1-phosphatidylinositol-3-phosphate 5-kinase: 103804250.
1-Phosphatidyl-1D-myo-inositol 3,5-bisphosphate => 1-Phosphatidyl-1D-myo-inositol 5-phosphate. 1-Phosphatidyl-1D-myo-inositol 3,5-bisphosphate + H2O <=> 1-Phosphatidyl-1D-myo-inositol 5-phosphate + Orthophosphate (R10928, EC 3.1.3.95). Catalysed by myotubularin: MTM1; myotubularin-related protein 1/2: MTMR1 (103800887), MTMR2 (103803215); myotubularin-related protein 3/4: MTMR4 (103800985), MTMR3 (103802081); myotubularin-related protein 6/7/8: 103799322, MTMR8 (103804730), MTMR6 (103806753); myotubularin-related protein 14: MTMR14 (103800158).
1-Phosphatidyl-1D-myo-inositol 5-phosphate => 1-Phosphatidyl-D-myo-inositol 4,5-bisphosphate. ATP + 1-Phosphatidyl-1D-myo-inositol 5-phosphate <=> ADP + 1-Phosphatidyl-D-myo-inositol 4,5-bisphosphate (R05803, EC 2.7.1.149). Catalysed by 1-phosphatidylinositol-5-phosphate 4-kinase: PIP4K2B (103797481), PIP4K2C (103803112).
1-Phosphatidyl-D-myo-inositol 4,5-bisphosphate => Phosphatidylinositol-3,4,5-trisphosphate. ATP + 1-Phosphatidyl-D-myo-inositol 4,5-bisphosphate <=> ADP + Phosphatidylinositol-3,4,5-trisphosphate (R04545, EC 2.7.1.153). Catalysed by phosphatidylinositol-4,5-bisphosphate 3-kinase catalytic subunit alpha/beta/delta: PIK3CA (103797203), PIK3CB (103801633), PIK3CD (103801693); phosphatidylinositol-4,5-bisphosphate 3-kinase catalytic subunit gamma: PIK3CG (103804063).
Phosphatidylinositol-3,4,5-trisphosphate => 1-Phosphatidyl-1D-myo-inositol 3,4-bisphosphate. Phosphatidylinositol-3,4,5-trisphosphate + H2O <=> 1-Phosphatidyl-1D-myo-inositol 3,4-bisphosphate + Orthophosphate (R09827, EC 3.1.3.36, 3.1.3.86). Catalysed by inositol polyphosphate 5-phosphatase INPP5B/F: OCRL, INPP5B; phosphatidylinositol-3,4,5-trisphosphate 5-phosphatase 1: INPP5D (103811558); phosphatidylinositol-3,4,5-trisphosphate 5-phosphatase 2: 103811540; inositol polyphosphate 5-phosphatase INPP5E: INPP5E; synaptojanin: SYNJ1, SYNJ2.
1-Phosphatidyl-1D-myo-inositol 3,5-bisphosphate => 1-Phosphatidyl-1D-myo-inositol 3-phosphate. 1-Phosphatidyl-1D-myo-inositol 3,5-bisphosphate + H2O <=> 1-Phosphatidyl-1D-myo-inositol 3-phosphate + Orthophosphate (R12124, EC 3.1.3.-). Catalysed by phosphatidylinositol 3,5-bisphosphate 5-phosphatase: FIG4 (103804198).
1-Phosphatidyl-1D-myo-inositol 4-phosphate => 1-Phosphatidyl-D-myo-inositol. 1-Phosphatidyl-1D-myo-inositol 4-phosphate + H2O <=> 1-Phosphatidyl-D-myo-inositol + Orthophosphate (R11680, EC 3.1.3.-). Catalysed by phosphatidylinositol 4-phosphatase: SACM1L (103807355); phosphatidylinositol 4-phosphatase: INPP5F (103798038).
D-myo-Inositol 1,4,5-trisphosphate => 1D-myo-Inositol 1,4-bisphosphate. D-myo-Inositol 1,4,5-trisphosphate + H2O <=> 1D-myo-Inositol 1,4-bisphosphate + Orthophosphate (R03394, EC 3.1.3.56). Catalysed by inositol polyphosphate 5-phosphatase INPP5J/K: INPP5K, INPP5J.
myo-Inositol 4-phosphate => myo-Inositol. myo-Inositol 4-phosphate + H2O <=> myo-Inositol + Orthophosphate (R01186, EC 3.1.3.25). Catalysed by myo-inositol-1(or 4)-monophosphatase: IMPA2, IMPA1.
D-myo-Inositol 1,4,5-trisphosphate => 1D-myo-Inositol 1,4,5,6-tetrakisphosphate. ATP + D-myo-Inositol 1,4,5-trisphosphate <=> ADP + 1D-myo-Inositol 1,4,5,6-tetrakisphosphate (R05800, EC 2.7.1.151). Catalysed by inositol-polyphosphate multikinase: IPMK.
1D-myo-Inositol 1,4,5,6-tetrakisphosphate => 1D-myo-Inositol 1,3,4,5,6-pentakisphosphate. ATP + 1D-myo-Inositol 1,4,5,6-tetrakisphosphate <=> ADP + 1D-myo-Inositol 1,3,4,5,6-pentakisphosphate (R05801, EC 2.7.1.151). Catalysed by inositol-polyphosphate multikinase: IPMK.
1D-myo-Inositol 1,3,4,5-tetrakisphosphate => D-myo-Inositol 1,4,5-trisphosphate. 1D-myo-Inositol 1,3,4,5-tetrakisphosphate + H2O <=> D-myo-Inositol 1,4,5-trisphosphate + Orthophosphate (R03434, EC 3.1.3.62). Catalysed by multiple inositol-polyphosphate phosphatase / 2,3-bisphosphoglycerate 3-phosphatase: MINPP1 (103800832).
1D-myo-Inositol 1,3,4-trisphosphate => 1D-myo-Inositol 1,3,4,5-tetrakisphosphate. ATP + 1D-myo-Inositol 1,3,4-trisphosphate <=> ADP + 1D-myo-Inositol 1,3,4,5-tetrakisphosphate (R03428, EC 2.7.1.159). Catalysed by inositol-1,3,4-trisphosphate 5/6-kinase / inositol-tetrakisphosphate 1-kinase: ITPK1.
Phytic acid => 1-Diphosinositol pentakisphosphate. ATP + Phytic acid <=> ADP + 1-Diphosinositol pentakisphosphate (R05799, EC 2.7.4.24). Catalysed by inositol-hexakisphosphate/diphosphoinositol-pentakisphosphate 1-kinase: 103803766, 103810475.
1-Diphosinositol pentakisphosphate => 1D-myo-Inositol 1,5-bis(diphosphate) 2,3,4,6-tetrakisphosphate. ATP + 1-Diphosinositol pentakisphosphate <=> ADP + 1D-myo-Inositol 1,5-bis(diphosphate) 2,3,4,6-tetrakisphosphate (R10548, EC 2.7.4.21). Catalysed by inositol-hexakisphosphate 5-kinase: 103800638, IP6K3 (103807108), IP6K2 (103809966).
Phytic acid => 5-PP-InsP5. ATP + Phytic acid <=> ADP + 5-PP-InsP5 (R09087, EC 2.7.4.21). Catalysed by inositol-hexakisphosphate 5-kinase: 103800638, IP6K3, IP6K2.
5-PP-InsP5 => 1D-myo-Inositol 1,5-bis(diphosphate) 2,3,4,6-tetrakisphosphate. ATP + 5-PP-InsP5 <=> ADP + 1D-myo-Inositol 1,5-bis(diphosphate) 2,3,4,6-tetrakisphosphate (R08964, EC 2.7.4.24). Catalysed by inositol-hexakisphosphate/diphosphoinositol-pentakisphosphate 1-kinase: 103803766, 103810475.
D-myo-Inositol 1,3-bisphosphate => Inositol 1-phosphate. D-myo-Inositol 1,3-bisphosphate + H2O <=> Inositol 1-phosphate + Orthophosphate (R03330, EC 3.1.3.64). Catalysed by myotubularin: MTM1.
1D-myo-Inositol 3,4,5,6-tetrakisphosphate <=> 1D-myo-Inositol 1,3,4,5,6-pentakisphosphate. ATP + 1D-myo-Inositol 3,4,5,6-tetrakisphosphate <=> ADP + 1D-myo-Inositol 1,3,4,5,6-pentakisphosphate (R03479, EC 2.7.1.134). Catalysed by inositol-1,3,4-trisphosphate 5/6-kinase / inositol-tetrakisphosphate 1-kinase: ITPK1.
D-Glucose 6-phosphate <=> 1D-myo-Inositol 3-phosphate (R07324, EC 5.5.1.4). Catalysed by myo-inositol-1-phosphate synthase: ISYNA1 (103797789).

[Modules complete in this genome]
Inositol phosphate metabolism, Ins(1,3,4)P3 => phytate (M00132)
